A KEGG organism pathway
Organism: Onychostoma macrolepis (Eukaryotes > Animals > Fishes > Cypriniformes)
Genes are placed on KEGG's reference pathway by orthology. The organism may not use every step.

## Interactions and regulation (reference wiring, genes placed by orthology)
* Key: -> activation, -| inhibition, => induced expression, =| repressed expression, --- binding, -+- dissociation, ..> indirect effect, -/- lost interaction, ... state change.
* 131544940 [CDH1]/131544941 [CDH1] -> ctnnb1/131525681 [CTNNB1]
* ctnnb1/131525681 [CTNNB1] is linked to ctnna2/ctnna1 and arhgap10 (relation type not given)
* arhgap10 -> actb2/actb1
* cbl ubiquitinates met
* met phosphorylates gab1
* gab1 -> pik3r1 group (pik3r1, pik3r3b, pik3r2, pik3cd, pik3ca, pik3cb, zgc:158659); crkl/crk
* pik3r1 group -> cdc42l/cdc42l2/cdc42
* cdc42l/cdc42l2/cdc42 -> wasla/waslb
* wasla/waslb -> actr2a group (actr2a, actr2b, actr3b, actr3, arpc5b, arpc5a, arpc5lb, arpc4, arpc4l, arpc3, arpc1a, arpc1b, arpc2, zgc:101810, zgc:86896)
* actr2a group -> actb2/actb1
* crkl/crk -> dock1
* dock1 -> rac1b/rac1a/131520971 [RAC1]
* rac1b/rac1a/131520971 [RAC1] -> wasf1/wasf2
* wasf1/wasf2 -> actr2a group
* src -> hcls1/131524093 [CTTN]; ptk2ab/ptk2aa
* hcls1/131524093 [CTTN] -> dnm3a group (dnm3a, dnm1a, dnm1b, dnm2b, dnm2a, 131552000 [DNM1_3])
* ptk2ab/ptk2aa -> bcar1
* bcar1 phosphorylates pxna/pxnb
* pxna/pxnb -> actb2/actb1
* fn1a -> itga5/itgb1a/131551560 [ITGB1]
* itga5/itgb1a/131551560 [ITGB1] -> ilk
* ilk phosphorylates pxna/pxnb
* 131524876 [ARHGEF26] -> rhoga group (rhoga, rhogb, rhogc, rhogd)
* rhoga group -> elmo1/elmo2/elmo3
* elmo1/elmo2/elmo3 -> dock1
* rhoac group (rhoac, rhoca, rhocb, rhoab, rhoaa, 131530114 [RHOA]) -> actb2/actb1
* vclb/vcla -> actb2/actb1

## Genes
* zgc:158659 (131532182): phosphatidylinositol 4,5-bisphosphate 3-kinase catalytic subunit alpha isoform [K00922; EC 2.7.1.153]
* pik3cd (131532482): phosphatidylinositol 4,5-bisphosphate 3-kinase catalytic subunit delta isoform [K00922; EC 2.7.1.153]
* pik3ca (131549562): phosphatidylinositol 4,5-bisphosphate 3-kinase catalytic subunit alpha isoform [K00922; EC 2.7.1.153]
* pik3cb (131554420): phosphatidylinositol 4,5-bisphosphate 3-kinase catalytic subunit beta isoform isoform X1 [K00922; EC 2.7.1.153]
* dnm3a (131526860): dynamin 3a isoform X1 [K01528; EC 3.6.5.5]
* dnm1a (131540555): dynamin-1a [K01528; EC 3.6.5.5]
* dnm1b (131541093): dynamin-1 isoform X1 [K01528; EC 3.6.5.5]
* 131552000: dynamin-3-like isoform X1 [K01528; EC 3.6.5.5]
* ctnnb1 (131521430): catenin beta-1 isoform X1 [K02105]
* 131525681: catenin beta-1-like [K02105]
* pik3r1 (131540458): phosphatidylinositol 3-kinase regulatory subunit alpha isoform X1 [K02649]
* pik3r3b (131541975): phosphoinositide-3-kinase, regulatory subunit 3b (gamma) isoform X1 [K02649]
* pik3r2 (131552189): phosphatidylinositol 3-kinase regulatory subunit beta [K02649]
* 131520971: ras-related C3 botulinum toxin substrate 1-like [K04392]
* rac1b (131536680): ras-related C3 botulinum toxin substrate 1b [K04392]
* rac1a (131551015): ras-related C3 botulinum toxin substrate 1 [K04392]
* cdc42l (131521510): cell division cycle 42, like [K04393]
* cdc42l2 (131531530): cell division cycle 42 like 2 [K04393]
* cdc42 (131549282): cell division control protein 42 homolog isoform X1 [K04393]
* crkl (131529150): crk-like protein [K04438]
* crk (131554391): adapter molecule crk [K04438]
* 131530114: rho-related GTP-binding protein RhoA-D-like [K04513]
* rhoac (131531628): rho-related GTP-binding protein RhoA-C [K04513]
* rhoca (131542024): ras homolog family member Ca [K04513]
* rhocb (131545414): rho-related GTP-binding protein RhoA-D isoform X1 [K04513]
* rhoab (131545415): rho-related GTP-binding protein RhoA-B [K04513]
* rhoaa (131545538): rho-related GTP-binding protein RhoA-A [K04513]
* clta (131539193): clathrin light chain A isoform X1 [K04644]
* cltb (131553599): clathrin light chain B isoform X1 [K04645]
* cltcl1 (131545612): clathrin heavy chain 1 isoform X1 [K04646]
* cltca (131548330): clathrin, heavy chain a (Hc) [K04646]
* cltcb (131554388): clathrin, heavy chain b (Hc) isoform X1 [K04646]
* cbl (131520328): E3 ubiquitin-protein ligase CBL isoform X1 [K04707; EC 2.3.2.27]
* met (131533942): hepatocyte growth factor receptor isoform X1 [K05099; EC 2.7.10.1]
* 131544940: B-cadherin-like isoform X1 [K05689]
* 131544941: B-cadherin-like [K05689]
* ctnna2 (131548613): catenin alpha-2 isoform X1 [K05691]
* ctnna1 (131552957): catenin alpha-1 [K05691]
* actb2 (131537017): actin, cytoplasmic 2 [K05692]
* actb1 (131549288): actin, cytoplasmic 1 [K05692]
* vclb (131550872): vinculin b [K05700]
* vcla (131551778): vinculin a isoform X1 [K05700]
* src (131531598): proto-oncogene tyrosine-protein kinase Src isoform X1 [K05704; EC 2.7.10.2]
* fn1a (131546899): fibronectin 1a isoform X1 [K05717]
* itgb1a (131533096): integrin beta-1a [K05719]
* 131551560: integrin beta-1-like [K05719]
* ptk2ab (131521265): focal adhesion kinase 1 isoform X1 [K05725; EC 2.7.10.2]
* ptk2aa (131525327): protein tyrosine kinase 2aa isoform X1 [K05725; EC 2.7.10.2]
* bcar1 (131524147): breast cancer anti-estrogen resistance protein 1 isoform X1 [K05726]
* wasf2 (131526236): wiskott-Aldrich syndrome protein family member 2 [K05748]
* wasf1 (131526898): actin-binding protein WASF1 isoform X1 [K05753]
* arpc5b (131526690): actin-related protein 2/3 complex subunit 5b [K05754]
* arpc5a (131533296): actin-related protein 2/3 complex subunit 5a [K05754]
* arpc5lb (131540885): actin related protein 2/3 complex, subunit 5-like, b isoform X1 [K05754]
* arpc4 (131542135): actin-related protein 2/3 complex subunit 4 isoform X1 [K05755]
* arpc4l (131549077): actin related protein 2/3 complex, subunit 4, like isoform X1 [K05755]
* arpc3 (131528916): actin-related protein 2/3 complex subunit 3 [K05756]
* arpc1a (131536755): actin-related protein 2/3 complex subunit 1A [K05757]
* arpc1b (131536756): actin-related protein 2/3 complex subunit 1B [K05757]
* zgc:86896 (131537776): actin-related protein 2/3 complex subunit 1A [K05757]
* arpc2 (131546910): actin-related protein 2/3 complex subunit 2 [K05758]
* pxna (131540909): paxillin a isoform X1 [K05760]
* pxnb (131545798): uncharacterized protein pxnb isoform X1 [K05760]
* 131524093: src substrate cortactin-like [K06106]
* hcls1 (131538900): src substrate protein p85-like [K06106]
* ilk (131548819): integrin-linked protein kinase [K06272; EC 2.7.11.1]
* cav1 (131533944): caveolin-1 [K06278]
* shc1 (131522592): SHC-transforming protein 1 isoform X1 [K06279]
* itga5 (131532331): integrin alpha-5 [K06484]
* rhoga (131520643): ras homolog family member Ga isoform X1 [K07863]
* rhogb (131528771): ras homolog family member Gb [K07863]
* rhogc (131541408): ras homolog gene family, member Gc [K07863]
* rhogd (131553795): ras homolog gene family, member Gd [K07863]
* gab1 (131538864): GRB2-associated-binding protein 1 [K09593]
* elmo1 (131525414): engulfment and cell motility protein 1 [K12366]
* cav4b (131531819): caveolin-2 [K12958]
* cav2 (131533945): caveolin-2 [K12958]
* 131543064: caveolin-2-like [K12958]
* cav4a (131549800): caveolin-2 [K12958]
* cav3 (131542601): caveolin-3 [K12959]
* dock1 (131550812): dedicator of cytokinesis protein 1 isoform X1 [K13708]
* mad2l2 (131545446): mitotic spindle assembly checkpoint protein MAD2B [K13728]
* arhgap10 (131542283): rho GTPase-activating protein 10 isoform X1 [K13736]
* cd2ap (131526851): CD2-associated protein isoform X1 [K13738]
* 131524876: rho guanine nucleotide exchange factor 26-like isoform X1 [K13744]
* septin9a (131536344): septin 9a isoform X1 [K16938]
* septin12 (131537446): septin-9 isoform X1 [K16938]
* septin9b (131542211): septin 9b isoform X1 [K16938]
* septin8a (131528531): septin-8-A isoform X1 [K16939]
* septin6 (131553350): septin-6 isoform X1 [K16939]
* septin8b (131553968): septin-8-B isoform X1 [K16939]
* septin2 (131527238): septin-2 isoform X1 [K16942]
* zgc:63587 (131545323): septin-2 [K16942]
* zgc:101810 (131544818): actin-related protein 2-B [K17260]
* actr2a (131549542): actin-related protein 2-A [K17260]
* actr2b (131551788): actin-related protein 2-B [K17260]
* shc2 (131530701): SHC-transforming protein 2 isoform X1 [K17447]
* shc3 (131528767): SHC-transforming protein 3 [K17448]
* actr3b (131533278): actin-related protein 3B isoform X1 [K18584]
* actr3 (131547322): actin-related protein 3 [K18584]
* elmo2 (131549191): engulfment and cell motility protein 2 [K18985]
* elmo3 (131534437): engulfment and cell motility protein 3 [K19241]
* dnm2b (131527153): dynamin-2 isoform X1 [K23484; EC 3.6.5.5]
* dnm2a (131537785): LOW QUALITY PROTEIN: dynamin-3 [K23484; EC 3.6.5.5]
* wasla (131534211): WASP like actin nucleation promoting factor a isoform X1 [K23612]
* waslb (131538555): WASP like actin nucleation promoting factor b isoform X1 [K23612]

Name of this pathway: Bacterial invasion of epithelial cells - Onychostoma macrolepis
KEGG pathway omc05100
Class: Human Diseases > Infectious disease: bacterial

Many pathogenic bacteria can invade phagocytic and non-phagocytic cells and colonize them intracellularly, then become disseminated to other cells. Invasive bacteria induce their own uptake by non-phagocytic host cells (e.g. epithelial cells) using two mechanisms referred to as zipper model and trigger model. Listeria, Staphylococcus, Streptococcus, and Yersinia are examples of bacteria that enter using the zipper model. These bacteria express proteins on their surfaces that interact with cellular receptors, initiating signalling cascades that result in close apposition of the cellular membrane around the entering bacteria. Shigella and Salmonella are the examples of bacteria entering cells using the trigger model. These bacteria use type III secretion systems to inject protein effectors that interact with the actin cytoskeleton.
